Regulon: CDC5 targets
Species: Arabidopsis thaliana
Database: PlantRegMap
Transcription factor gene: AT1G09770

Targets with a motif in open or footprinted chromatin (125):
PUB17, AT5G18370, TMM, AT1G54460, AT4G38330, APR2, AT5G01780, AT1G26160, U3B, AT4G30680, CRR4, AT3G01400, JMJD5, SAMBA, MSH3, RPN1B, AT5G65960, SNX2a, AT5G13760, CAMBP25, AT2G44710, AT3G28193, FLA18, AT5G51130, FRB1,
NUDT24, MYB31, AT1G64600, AT4G10200, CBSX4, AT1G68340, AT1G52370, AT1G01890, RHL41, AT3G57910, AT1G75860, CDC45, AT1G75870, AT3G16310, AT2G34300, AT3G63480, AL4, AT1G64650, AT5G41950, AT1G01490, AT4G34630, AT1G27640, AT5G08320, NET3A, AT3G48515,
AT2G36920, TLP6, JAZ3, AT4G25770, AT3G57900, AT1G24095, AT5G06550, OLEO1, RD26, AT1G50270, SEC61 BETA, AT2G46360, UBP24, AT3G07140, TBL23, AT1G29040, AT3G25099, AT5G14790, AT1G53200, UBC23, SCPL27, MED19A, AT2G17020, AT1G73490, WRKY7,
AT1G12775, VMA10, CYP59, AP19, AT5G58450, AT5G39350, TUF, AT1G07615, AT1G29030, AT1G14200, AT4G30690, AT1G62181, AT4G33100, SQS1, AT1G67620, CPN10, AT4G29780, AT4G28025, CRF3, MAK10, IQD18, FBH2, AT2G37035, AT3G26730, ABCG34,
AT1G51130, ADAP, ATR1, AT5G43245, MT2A, AT4G02880, AT5G07960, CCoAOMT1, AT2G45100, AT2G26355, AT4G30900, AT1G53710, AT1G01880, AT5G06220, AT4G25550, MEE31, APM1, AT1G14205, AT5G66490, RAN-1, SWEET2, AT4G14050, AT4G28480, AT2G42520, ICU2
